Vesicle trafficking > clathrin coated vesicle (CCV) machinery > AP-3 Golgi to vacuole cargo adaptor complex > AP3B large beta subunit
Chondrus crispus, MapMan bin assignment (Mercator4 X4, Ensembl Plants 39)

Identifier: 22.1.5.2
Parent bin: Vesicle trafficking > clathrin coated vesicle (CCV) machinery > AP-3 Golgi to vacuole cargo adaptor complex

Genes assigned to this bin (1):
- CHC_T00010080001 (AP-3 complex subunit beta-1)
